Carbon fixation in photosynthetic organisms - Aeromonas mytilicola subsp. aquatica
KEGG pathway amyq00710
Organism: Aeromonas mytilicola subsp. aquatica (Prokaryotes > Bacteria > other Gammaproteobacteria > Aeromonas)
The steps and any description are KEGG's general ones. This genome's genes are matched to them by orthology.
Only part of this genome's gene assignments is listed here.
Class: Metabolism > Energy metabolism

[CAM (Crassulacean acid metabolism), dark (module M00168, complete in this genome)]
(1) Phosphoenolpyruvate + CO2 => Oxaloacetate. Orthophosphate + Oxaloacetate <=> H2O + Phosphoenolpyruvate + CO2 (R00345, EC 4.1.1.31). Catalysed by phosphoenolpyruvate carboxylase: ppc (ACFWHB_03225).
(2) Oxaloacetate => (S)-Malate. (S)-Malate + NAD+ <=> Oxaloacetate + NADH + H+ (R00342, EC 1.1.1.37). Catalysed by malate dehydrogenase: mdh (ACFWHB_18405).

[Reductive pentose phosphate cycle (Calvin cycle) (module M00165, partly present)]
(1) CO2 + D-Ribulose 1,5-bisphosphate => 3-Phospho-D-glycerate. Reaction R00024.
(2) 3-Phospho-D-glycerate => 3-Phospho-D-glyceroyl phosphate. ATP + 3-Phospho-D-glycerate <=> ADP + 3-Phospho-D-glyceroyl phosphate (R01512, EC 2.7.2.3). Catalysed by phosphoglycerate kinase: ACFWHB_03390.
(3) 3-Phospho-D-glyceroyl phosphate => D-Glyceraldehyde 3-phosphate. Reaction R01061 or R01063.
(4) D-Glyceraldehyde 3-phosphate <=> Glycerone phosphate (R01015, EC 5.3.1.1). Catalysed by triosephosphate isomerase (TIM): tpiA (ACFWHB_10130), tpiA (ACFWHB_16285).
(5) D-Glyceraldehyde 3-phosphate + Glycerone phosphate => D-Fructose 1,6-bisphosphate. D-Fructose 1,6-bisphosphate <=> Glycerone phosphate + D-Glyceraldehyde 3-phosphate (R01068, EC 4.1.2.13). Catalysed by fructose-bisphosphate aldolase, class II: fbaA (ACFWHB_03395).
(6) D-Fructose 1,6-bisphosphate => D-Fructose 6-phosphate. D-Fructose 1,6-bisphosphate + H2O <=> D-Fructose 6-phosphate + Orthophosphate (R00762, EC 3.1.3.11). Catalysed by fructose-1,6-bisphosphatase II: glpX (ACFWHB_01875); fructose-1,6-bisphosphatase I: fbp (ACFWHB_12120).
(7) D-Fructose 6-phosphate + D-Glyceraldehyde 3-phosphate <=> D-Erythrose 4-phosphate + D-Xylulose 5-phosphate (R01067, EC 2.2.1.1). Catalysed by transketolase: tkt (ACFWHB_15480).
(8) D-Erythrose 4-phosphate + Glycerone phosphate => Sedoheptulose 1,7-bisphosphate. Sedoheptulose 1,7-bisphosphate <=> Glycerone phosphate + D-Erythrose 4-phosphate (R01829, EC 4.1.2.13). Catalysed by fructose-bisphosphate aldolase, class II: fbaA.
(9) From the product of step 7: D-Erythrose 4-phosphate + D-Fructose 6-phosphate => Sedoheptulose 7-phosphate + D-Glyceraldehyde 3-phosphate. Sedoheptulose 7-phosphate + D-Glyceraldehyde 3-phosphate <=> D-Erythrose 4-phosphate + D-Fructose 6-phosphate (R08575, EC 2.2.1.2). Catalysed by transaldolase: tal (ACFWHB_15540).
(10) From the product of step 8: Sedoheptulose 1,7-bisphosphate => Sedoheptulose 7-phosphate. Reaction R01845.
(11) Sedoheptulose 7-phosphate + D-Glyceraldehyde 3-phosphate <=> D-Ribose 5-phosphate + D-Xylulose 5-phosphate (R01641, EC 2.2.1.1). Catalysed by transketolase: tkt.
(12) D-Ribose 5-phosphate <=> D-Ribulose 5-phosphate (R01056, EC 5.3.1.6). Catalysed by ribose 5-phosphate isomerase A: rpiA (ACFWHB_08380).
(13) From the product of step 11: D-Xylulose 5-phosphate => D-Ribulose 5-phosphate. Reaction R01529.
(14) D-Ribulose 5-phosphate => D-Ribulose 1,5-bisphosphate. Reaction R01523.

[Further reactions]
  Oxaloacetate => Phosphoenolpyruvate. ATP + Oxaloacetate <=> ADP + Phosphoenolpyruvate + CO2 (R00341, EC 4.1.1.49). Catalysed by phosphoenolpyruvate carboxykinase (ATP): pckA (ACFWHB_02995).

[Modules complete in this genome]
  CAM (Crassulacean acid metabolism), dark (M00168)
